FMN biosynthesis in Asanoa ishikariensis

Class: Cofactor biosynthesis. Proteins placed by automatic annotation (unreviewed entries).

Sub-pathway: FMN from riboflavin (ATP route)
Step 1 of 1: riboflavin kinase (EC 2.7.1.26); FAD synthase (EC 2.7.7.2). Genes: SAMN05421684_3999 (A0A1H3RMP0)
  riboflavin + ATP = FMN + ADP + H(+) [RHEA:14357]
  FMN + ATP + H(+) = FAD + diphosphate [RHEA:17237]
